Various types of N-glycan biosynthesis - Epargyreus clarus
KEGG pathway eclr00513
Organism: Epargyreus clarus (Eukaryotes > Animals > Insects > Lepidoptera)
Derived from the reference map by orthology, which does not show that the pathway is active here.
Only part of this genome's gene assignments is listed here.
Class: Metabolism > Glycan biosynthesis and metabolism

[Reactions]
(Glc)3 (GlcNAc)2 (Man)9 (PP-Dol)1 + Protein asparagine => Dolichyl diphosphate + (Glc)3 (GlcNAc)2 (Man)9 (Asn)1. Protein asparagine + G00008 <=> Dolichyl diphosphate + G00009 (R05976, EC 2.4.99.18). Catalysed by dolichyl-diphosphooligosaccharide---protein glycosyltransferase subunit 4: 140752391; dolichyl-diphosphooligosaccharide---protein glycosyltransferase: Stt3B (140742717), Stt3A (140747200); dolichyl-diphosphooligosaccharide---protein glycosyltransferase subunit 1 (ribophorin I): 140755560; dolichyl-diphosphooligosaccharide---protein glycosyltransferase subunit 2 (ribophorin II): OstDelta (140755839); dolichyl-diphosphooligosaccharide---protein glycosyltransferase subunit DAD1/OST2: Dad1 (140752582); dolichyl-diphosphooligosaccharide---protein glycosyltransferase subunit DDOST/WBP1: Ost48 (140753270); dolichyl-diphosphooligosaccharide---protein glycosyltransferase subunit MAGT1/TUSC3: Ostgamma (140751524); oligosaccharyltransferase complex subunit OSTC: 140748010; transmembrane protein 258: kud (140757861); dolichyl-diphosphooligosaccharide--protein glycosyltransferase subunit KCP2: 140753840.
(GlcNAc)2 (Man)9 (Asn)1 => (GlcNAc)2 (Man)8 (Asn)1. H2O + G00011 <=> D-Mannose + G10694 (R06722, EC 3.2.1.209). Catalysed by endoplasmic reticulum Man9GlcNAc2 1,2-alpha-mannosidase: alpha-Man-Ib (140743334).
(GlcNAc)2 (Man)8 (Asn)1 => (GlcNAc)2 (Man)5 (Asn)1. G10694 + 3 H2O <=> G00012 + 3 D-Mannose (R12479, EC 3.2.1.113). Catalysed by mannosyl-oligosaccharide alpha-1,2-mannosidase: 140750197.
(GlcNAc)2 (Man)5 (Asn)1 => (GlcNAc)3 (Man)5 (Asn)1. UDP-N-acetyl-D-glucosamine + G00012 <=> UDP + G00013 (R05983, EC 2.4.1.101). Catalysed by alpha-1,3-mannosyl-glycoprotein beta-1,2-N-acetylglucosaminyltransferase: gly (140748669).
(GlcNAc)3 (Man)5 (Asn)1 => (GlcNAc)3 (Man)3 (Asn)1. G00013 + 2 H2O <=> G00014 + 2 alpha-D-Mannose (R05984, EC 3.2.1.114). Catalysed by alpha-mannosidase II: alpha-Man-IIa (140742885).
(GlcNAc)4 (Man)3 (Asn)1 => Core fucose. GDP-L-fucose + G00015 <=> GDP + Core fucose (R05988, EC 2.4.1.68). Catalysed by glycoprotein 6-alpha-L-fucosyltransferase: FucT6 (140752007).
(GlcNAc)4 (Man)3 (Xyl)1 (Asn)1 => (GlcNAc)4 (LFuc)1 (Man)3 (Xyl)1 (Asn)1. GDP-L-fucose + G00179 <=> GDP + G13056 (R09318, EC 2.4.1.214). Catalysed by glycoprotein 3-alpha-L-fucosyltransferase: FucTA (140745209).
(GlcNAc)3 (Man)3 (Asn)1 => (GlcNAc)3 (LFuc)1 (Man)3 (Asn)1. GDP-L-fucose + G00014 <=> GDP + G10770 (R09319, EC 2.4.1.68). Catalysed by glycoprotein 6-alpha-L-fucosyltransferase: FucT6.
(GlcNAc)3 (LFuc)1 (Man)3 (Asn)1 => (GlcNAc)3 (LFuc)2 (Man)3. GDP-L-fucose + G10770 <=> GDP + G05477 (R11318, EC 2.4.1.214). Catalysed by glycoprotein 3-alpha-L-fucosyltransferase: FucTA.
(GlcNAc)3 (LFuc)2 (Man)3 => (GlcNAc)2 (LFuc)2 (Man)3 (Asn)1. G05477 + H2O <=> G10920 + N-Acetyl-D-glucosamine (R11317, EC 3.2.1.52). Catalysed by beta-hexosaminidase Fdl: 140746081.
UDP-N-acetyl-D-glucosamine + N-Acetyl-D-glucosaminyldiphosphodolichol <=> UDP + N,N'-Chitobiosyldiphosphodolichol (R05970, EC 2.4.1.141). Catalysed by beta-1,4-N-acetylglucosaminyltransferase: Alg13 (140745035); beta-1,4-N-acetylglucosaminyltransferase: Alg14 (140744289).
GDP-D-mannose + N,N'-Chitobiosyldiphosphodolichol <=> GDP + G00003 (R05972, EC 2.4.1.142). Catalysed by beta-1,4-mannosyltransferase: Alg1 (140755906).
GDP-D-mannose + G00003 <=> GDP + G00004 (R05973, EC 2.4.1.132). Catalysed by alpha-1,3/alpha-1,6-mannosyltransferase: Alg2 (140745504).
UDP-N-acetyl-D-glucosamine + G00015 <=> UDP + G00020 (R05987, EC 2.4.1.145). Catalysed by alpha-1,3-mannosylglycoprotein beta-1,4-N-acetylglucosaminyltransferase A/B: 140743515.
G00005 + GDP-D-mannose <=> G10526 + GDP (R06127, EC 2.4.1.131). Catalysed by alpha-1,2-mannosyltransferase: Alg11 (140754265).
G10526 + GDP-D-mannose <=> G00006 + GDP (R06128, EC 2.4.1.131). Catalysed by alpha-1,2-mannosyltransferase: Alg11.
GDP-D-mannose + G00004 <=> GDP + G00005 (R06238, EC 2.4.1.257). Catalysed by alpha-1,3/alpha-1,6-mannosyltransferase: Alg2.
Dolichyl phosphate D-mannose + G00006 <=> Dolichyl phosphate + G10595 (R06258, EC 2.4.1.258). Catalysed by alpha-1,3-mannosyltransferase: Alg3 (140747348).
Dolichyl phosphate D-mannose + G10596 <=> Dolichyl phosphate + G10597 (R06260, EC 2.4.1.260). Catalysed by alpha-1,6-mannosyltransferase: Alg12 (140742875).
Dolichyl phosphate D-mannose + G10597 <=> Dolichyl phosphate + G00007 (R06261, EC 2.4.1.261). Catalysed by alpha-1,2-mannosyltransferase: Alg9 (140747169).

[Interactions and regulation (reference wiring, genes placed by orthology)]
alpha-Man-Ib is linked to 140750197 [MAN1A_C] (relation type not given).
140750197 [MAN1A_C] is linked to gly (relation type not given).
gly is linked to alpha-Man-IIa (relation type not given).

[Modules complete in this genome]
N-glycosylation by oligosaccharyltransferase (M00072)
